Pantothenate biosynthesis I

Organism: Lupinus angustifolius
Source: Plant Reactome R-LAN-1119496; GO: pantothenate biosynthetic process (GO:0015940)

Inferred computationally, by protein orthology, from the curated rice pathway; names of forms and residue numbers follow that pathway's proteins.

Parent pathway: Cofactor biosyntheses

Steps, following the curated links (steps without a link are placed after those that make their inputs):

Step 1: Branched-chain amino acid aminotransferase
2OG + L-Val -> KIV + L-Glu
Takes place in: cytosol
Catalyst: LOC109333377, branched-chain-amino-acid:2-oxoglutarate transaminase activity (EC 2.6.1.42)
Where:
  2OG = 2-oxoglutarate(2-)
  L-Val = L-valine zwitterion
  KIV = 3-methyl-2-oxobutanoate
  L-Glu = L-glutamate(1-)
Follows, from another pathway: dihydroxy-acid dehydratase (in Valine biosynthesis)
Followed by: step 2

Step 2: 3-methyl-2-oxobutanoate hydroxymethyltransferase
5,10-methylene-THF + KIV + H2O -> 2-dehydropantoate + THF
Takes place in: cytosol
Catalyst: LOC109355823, 3-methyl-2-oxobutanoate hydroxymethyltransferase activity (EC 2.1.2.11)
Where:
  5,10-methylene-THF = (6R)-5,10-methylenetetrahydrofolic acid
  2-dehydropantoate = 2-dehydropantoic acid
  THF = (6S)-5,6,7,8-tetrahydrofolate(2-)

Step 3: Pantoate--beta-alanine ligase
L-pantoate + b-Ala + ATP -> PanK + PPi + AMP
Takes place in: cytosol
Catalyst: LOC109361378, pantoate-beta-alanine ligase activity (EC 6.3.2.1)
Where:
  L-pantoate = (R)-pantoate
  b-Ala = beta-alanine zwitterion
  PanK = (R)-pantothenate
Leads on, in another pathway, to: Pantothenate kinase (in Pantothenate and coenzyme A biosynthesis III)

Genes (3): LOC109333377, LOC109355823, LOC109361378